One subsystem of EMBL GEMs Mycobacterium franklinii CV002, a genome-scale metabolic model of Mycobacterium franklinii CV002: 8 reactions and 7 genes.
The model file names no subsystems; reactions are grouped by the subsystem or pathway that their identifiers have in BiGG, VMH, KEGG or MetaCyc, so a group may be only a fragment of its pathway.

1. D-serine dehydrogenase
   NADP+ + D-Serine <-> 2-Aminomalonate semialdehyde + H+ + NADPH  (cytosol)
   Genes: BKG76_RS15080

2. L-serine dehydrogenase, EC 1.1.1.276
   NADP+ + L-Serine <-> 2-Aminomalonate semialdehyde + H+ + NADPH  (cytosol)
   Genes: BKG76_RS15080

3. Phosphoglycerate dehydrogenase, EC 1.1.1.95
   3-Phospho-D-glycerate + NAD+ -> 3-Phosphohydroxypyruvate + H+ + NADH  (cytosol)
   Genes: WP_078336606.1

4. Phosphoserine transaminase, EC 2.6.1.52
   3-Phosphohydroxypyruvate + L-Glutamate -> 2-Oxoglutarate + O-Phospho-L-serine  (cytosol)
   Genes: WP_078334142.1

5. Phosphoserine phosphatase (L-serine), EC 3.1.3.3
   H2O + O-Phospho-L-serine -> Phosphate + L-Serine  (cytosol)
   Genes: WP_078333238.1 or WP_078335636.1

6. Glycine hydroxymethyltransferase, reversible, EC 2.1.2.1
   L-Serine + 5,6,7,8-Tetrahydrofolate <-> Glycine + H2O + 5,10-Methylenetetrahydrofolate  (cytosol)
   Genes: WP_070936159.1

7. Glycine C-acetyltransferase, EC 2.3.1.37
   Acetyl-CoA + Glycine <-> L-2-Amino-3-oxobutanoate + CoA  (cytosol)

8. L-serine deaminase, EC 4.3.1.19
   L-Serine -> Ammonium + Pyruvate  (cytosol)
   Genes: WP_078332564.1

Subsystem: Glycine and Serine Metabolism